Organism: Corynebacterium gerontici. Proteins placed by automatic annotation (unreviewed entries).

Sub-pathway: (S)-tetrahydrodipicolinate from L-aspartate
Step 1 of 4: aspartate kinase (EC 2.7.2.4). Genes: lysC (CGERO_10170, A0A3G6J2Z8)
  L-aspartate + ATP = 4-phospho-L-aspartate + ADP [RHEA:23776]
Step 2 of 4: aspartate-semialdehyde dehydrogenase (EC 1.2.1.11). Genes: asd (CGERO_10165, A0A3G6J5W0)
  L-aspartate 4-semialdehyde + phosphate + NADP(+) = 4-phospho-L-aspartate + NADPH + H(+) [RHEA:24284]
Step 3 of 4: 4-hydroxy-tetrahydrodipicolinate synthase (EC 4.3.3.7). Genes: dapA1 (CGERO_06615, A0A3G6J1D9)
  L-aspartate 4-semialdehyde + pyruvate = (2S,4S)-4-hydroxy-2,3,4,5-tetrahydrodipicolinate + H2O + H(+) [RHEA:34171]
Step 4 of 4: 4-hydroxy-tetrahydrodipicolinate reductase (EC 1.17.1.8). Genes: dapB (CGERO_06625, A0A3G6J0Q8)
  (S)-2,3,4,5-tetrahydrodipicolinate + NAD(+) + H2O = (2S,4S)-4-hydroxy-2,3,4,5-tetrahydrodipicolinate + NADH + H(+) [RHEA:35323]
  (S)-2,3,4,5-tetrahydrodipicolinate + NADP(+) + H2O = (2S,4S)-4-hydroxy-2,3,4,5-tetrahydrodipicolinate + NADPH + H(+) [RHEA:35331]

Sub-pathway: LL-2,6-diaminopimelate from (S)-tetrahydrodipicolinate (succinylase route)
Step 1 of 3: 2,3,4,5-tetrahydropyridine-2,6-dicarboxylate N-succinyltransferase (EC 2.3.1.117). Genes: dapD1 (CGERO_04175, A0A3G6IZM3)
  (S)-2,3,4,5-tetrahydrodipicolinate + succinyl-CoA + H2O = (S)-2-succinylamino-6-oxoheptanedioate + CoA [RHEA:17325]

Sub-pathway: DL-2,6-diaminopimelate from LL-2,6-diaminopimelate
Step 1 of 1: diaminopimelate epimerase (EC 5.1.1.7). Genes: dapF (CGERO_06525, A0A3G6J0N4)
  (2S,6S)-2,6-diaminopimelate = meso-2,6-diaminopimelate [RHEA:15393]

Sub-pathway: L-lysine from DL-2,6-diaminopimelate
Step 1 of 1: diaminopimelate decarboxylase (EC 4.1.1.20). Genes: lysA1 (CGERO_04485, A0A3G6J0A1)
  meso-2,6-diaminopimelate + H(+) = L-lysine + CO2 [RHEA:15101]

Pathway: L-lysine biosynthesis via DAP pathway (amino-acid biosynthesis) in Corynebacterium gerontici.
